Metabolic network seed_Seed242231_4 of Neisseria gonorrhoeae (strain ATCC 700825 / FA 1090): one group of reactions.

- nitric-oxide:oxidized azurin oxidoreductase (rxn05890): nitrite + Reduced azurin <=> nitric oxide + Oxidized azurin + H2O [cytoplasm]. Genes: peg.1133
- Nitrous-oxide:(acceptor) oxidoreductase (NO-forming) (rxn11932): 2 nitric oxide + hydroquinone <=> nitrous oxide + 1,4-benzoquinone + H2O [cytoplasm]. Genes: peg.1126
- Ferrocytochrome-c:oxygen oxidoreductase (rxn00058): 4 Cytochrome c3 + 2 H2O <=> 4 Cytochrome c2 + O2 [cytoplasm]. Genes: peg.565 and peg.566 and peg.567 and peg.629

Group: Oxidoreductases: acting on other nitrogenous compounds as donors (EC 1.7)
